Dilated cardiomyopathy - Microtus oregoni (creeping vole)
KEGG pathway morg05414
Organism: Microtus oregoni (creeping vole) (Eukaryotes > Animals > Mammals > Rodents)
Projected from a reference pathway through KEGG orthologs, so not all of it need apply to this organism.
Class: Human Diseases > Cardiovascular disease

[Interactions and regulation (reference wiring, genes placed by orthology)]
Lama2/121442781 [LAMA1_2]/121458908 [LAMA1_2] binds Dag1.
Dag1 binds Dag1.
Dag1 binds Dmd/121438964 [DMD] and the complex of Sgcd + Sgcg/Sgcz + Sgcb + Sgca/Sgce.
Dmd/121438964 [DMD] binds 121432295 [ACTB_G1] group (121432295 [ACTB_G1], 121444092 [ACTB_G1], 121444606 [ACTB_G1], 121445957 [ACTB_G1], 121464249 [ACTB_G1], 121464845 [ACTB_G1], 121465257 [ACTB_G1]).
121438466 [IGH] activates Adrb1.
Adrb1 activates Gnas/121440831 [GNAS].
Gnas/121440831 [GNAS] activates Adcy1 group (Adcy1, Adcy2, Adcy4, Adcy5, Adcy6, Adcy7, Adcy8, Adcy9, 121439713 [ADCY3], 121439725 [ADCY3]).
Adcy1 group activates 3',5'-Cyclic AMP.
3',5'-Cyclic AMP activates Prkacb/Prkaca.
Prkacb/Prkaca activates Cacna1c group (Cacna1c, Cacna1d, Cacna1s, Cacnb2, Cacnb3, Cacnb4, Cacna2d2, Cacna2d3, Cacna2d4, Cacng1, Cacng2, Cacng3, Cacng4, Cacng5, Cacng6, Cacng7, Cacng8, 121442677 [CACNA1F], 121444334 [CACNA1F], 121442316 [CACNB1], 121456214 [CACNB1], 121434621 [CACNA2D1], 121459135 [CACNA2D1]) and Ryr2 by phosphorylation.
Prkacb/Prkaca inhibits Pln by phosphorylation.
Pln inhibits Atp2a2/Atp2a3/Atp2a1.
The complex of Itga1 group (Itga1, Itga2, Itga2b, Itga3, Itga4, Itga5, Itga6, Itga7, Itga8, Itga9, Itga10, Itga11, Itgav, 121439279 [ITGA6]) + Itgb1 group (Itgb1, Itgb3, Itgb4, Itgb5, Itgb6, Itgb7, Itgb8, 121459676 [ITGB7]) binds 121432295 [ACTB_G1] group.
Sspn binds the complex of Sgcd + Sgcg/Sgcz + Sgcb + Sgca/Sgce.
Cav3/121442699 [CAV3] binds Nos1.
Nos1 binds the complex of Snta1/Sntb2/Sntb1 + 121441888 [DTNA]/121453642 [DTNA] + Dmd/121438964 [DMD].
Tnnc1 binds Tnni3 and Tnnt2.
Tnnt2 binds Tnni3 and Tpm1 group (Tpm1, Tpm2, Tpm3, Tpm4).
Tnni3 binds Actc1.
Actc1 binds Tpm1 group and Myh6/Myh7.
Myh6/Myh7 binds Myl3 and Myl2.
Mybpc3 binds Myh6/Myh7.

[Genes]
Tnf (121435312): tumor necrosis factor isoform X1 [K03156]
Adrb1 (121454690): adrenergic receptor beta-1 [K04141]
Prkacb (121451033): cAMP-dependent protein kinase catalytic subunit beta isoform X1 [K04345; EC 2.7.11.11]
Prkaca (121455756): cAMP-dependent protein kinase catalytic subunit alpha [K04345; EC 2.7.11.11]
Gnas (121440830): guanine nucleotide-binding protein G(s) subunit alpha isoforms XLas isoform X1 [K04632]
121440831: neuroendocrine secretory protein 55-like [K04632]
Cacna1c (121441414): voltage-dependent L-type calcium channel subunit alpha-1C isoform X1 [K04850]
Cacna1d (121454953): voltage-dependent L-type calcium channel subunit alpha-1D isoform X1 [K04851]
121442677: voltage-dependent calcium channel L type alpha-1F [K04853]
121444334: voltage-dependent calcium channel L type alpha-1F [K04853]
Cacna1s (121444275): LOW QUALITY PROTEIN: voltage-dependent L-type calcium channel subunit alpha-1S [K04857]
121434621: voltage-dependent calcium channel alpha-2/delta-1 [K04858]
121459135: voltage-dependent calcium channel alpha-2/delta-1 [K04858]
Cacna2d2 (121464258): voltage-dependent calcium channel subunit alpha-2/delta-2 isoform X1 [K04859]
Cacna2d3 (121455299): voltage-dependent calcium channel subunit alpha-2/delta-3 isoform X1 [K04860]
Cacna2d4 (121465155): voltage-dependent calcium channel subunit alpha-2/delta-4 isoform X1 [K04861]
121442316: voltage-dependent calcium channel beta-1 [K04862]
121456214: voltage-dependent calcium channel beta-1 [K04862]
Cacnb2 (121432546): voltage-dependent L-type calcium channel subunit beta-2 isoform X1 [K04863]
Cacnb3 (121441448): voltage-dependent L-type calcium channel subunit beta-3 isoform X1 [K04864]
Cacnb4 (121433143): voltage-dependent L-type calcium channel subunit beta-4 isoform X1 [K04865]
Cacng1 (121436329): voltage-dependent calcium channel gamma-1 subunit [K04866]
Cacng2 (121461071): voltage-dependent calcium channel gamma-2 subunit isoform X1 [K04867]
Cacng3 (121457335): voltage-dependent calcium channel gamma-3 subunit [K04868]
Cacng4 (121436318): voltage-dependent calcium channel gamma-4 subunit [K04869]
Cacng5 (121436177): voltage-dependent calcium channel gamma-5 subunit [K04870]
Cacng6 (121449686): voltage-dependent calcium channel gamma-6 subunit isoform X1 [K04871]
Cacng7 (121450003): voltage-dependent calcium channel gamma-7 subunit [K04872]
Cacng8 (121450002): voltage-dependent calcium channel gamma-8 subunit [K04873]
Ryr2 (121432610): ryanodine receptor 2 isoform X1 [K04962]
Igf1 (121461353): insulin-like growth factor I isoform X1 [K05459]
121442781: laminin, alpha 1/2 [K05637]
Lama2 (121449461): laminin subunit alpha-2 isoform X1 [K05637]
121458908: laminin, alpha 1/2 [K05637]
121432295: actin, cytoplasmic 1-like [K05692]
121444092: actin, cytoplasmic 2 [K05692]
121444606: actin, cytoplasmic 2 [K05692]
121445957: actin, cytoplasmic 1 [K05692]
121464249: actin, cytoplasmic 1-like [K05692]
121464845: actin, cytoplasmic 1 [K05692]
121465257: actin, cytoplasmic 2-like [K05692]
Itgb1 (121446963): integrin beta-1 isoform X1 [K05719]
Slc8a1 (121432854): sodium/calcium exchanger 1 isoform X1 [K05849]
Slc8a2 (121449173): sodium/calcium exchanger 2 [K05849]
Slc8a3 (121452329): sodium/calcium exchanger 3 isoform X1 [K05849]
Pln (121449408): phospholamban [K05852]
Atp2a2 (121446078): P-type Ca2+ transporter type 2A [K05853; EC 7.2.2.10]
Atp2a3 (121456310): P-type Ca2+ transporter type 2A [K05853; EC 7.2.2.10]
Atp2a1 (121457532): P-type Ca2+ transporter type 2A [K05853; EC 7.2.2.10]
Tnnc1 (121455271): troponin C, slow skeletal and cardiac muscles [K05865]
Dag1 (121464179): dystroglycan [K06265]
Itga2b (121436258): integrin alpha-IIb [K06476]
Itga1 (121455632): integrin alpha-1 [K06480]
Itga2 (121455957): integrin alpha-2 [K06481]
Itga3 (121456530): integrin alpha-3 isoform X1 [K06482]
Itga4 (121439315): integrin alpha-4 [K06483]
Itga5 (121459683): integrin alpha-5 isoform X1 [K06484]
Itga6 (121433233): integrin alpha-6 isoform X1 [K06485]
121439279: integrin alpha-6 isoform X1 [K06485]
Itgav (121439259): integrin alpha-V isoform X1 [K06487]
Itgb3 (121436323): integrin beta-3 [K06493]
Itgb4 (121436074): integrin beta-4 [K06525]
Itga7 (121458703): integrin alpha-7 isoform X1 [K06583]
Itga8 (121432633): integrin alpha-8 [K06584]
Itga9 (121464384): integrin alpha-9 isoform X1 [K06585]
Itga10 (121437996): integrin alpha-10 [K06586]
Itga11 (121466152): integrin alpha-11 [K06587]
Itgb5 (121461917): integrin beta-5 [K06588]
Itgb6 (121433208): integrin beta-6 [K06589]
Itgb7 (121444246): integrin beta-7 [K06590]
121459676: integrin beta-7-like [K06590]
Itgb8 (121438607): integrin beta-8 isoform X1 [K06591]
121438466: immunoglobulin epsilon heavy chain-like [K06856]
Des (121447214): desmin [K07610]
Adcy1 (121459308): adenylate cyclase type 1 [K08041; EC 4.6.1.1]
Adcy2 (121433645): adenylate cyclase type 2 [K08042; EC 4.6.1.1]
121439713: adenylate cyclase 3 [K08043; EC 4.6.1.1]
121439725: adenylate cyclase 3 [K08043; EC 4.6.1.1]
Adcy4 (121434995): adenylate cyclase type 4 [K08044; EC 4.6.1.1]
Adcy5 (121461694): adenylate cyclase type 5 [K08045; EC 4.6.1.1]
Adcy6 (121441427): adenylate cyclase type 6 isoform X1 [K08046; EC 4.6.1.1]
Adcy7 (121446853): adenylate cyclase type 7 [K08047; EC 4.6.1.1]
Adcy8 (121461516): adenylate cyclase type 8 isoform X1 [K08048; EC 4.6.1.1]
Adcy9 (121463621): adenylate cyclase type 9 isoform X1 [K08049; EC 4.6.1.1]
Tpm3 (121450391): tropomyosin alpha-3 chain isoform X1 [K09290]
Agt (121447304): angiotensinogen [K09821]
Myl2 (121446255): myosin regulatory light chain 2, ventricular/cardiac muscle isoform [K10351]
121438964: dystrophin [K10366]
Dmd (121441612): dystrophin isoform X1 [K10366]
Tpm1 (121466184): tropomyosin alpha-1 chain isoform X1 [K10373]
Tpm2 (121458416): tropomyosin beta chain isoform X1 [K10374]
Tpm4 (121462685): tropomyosin alpha-4 chain isoform X1 [K10375]
Tnni3 (121449614): troponin I, cardiac muscle isoform X1 [K12044]
Tnnt2 (121446237): troponin T, cardiac muscle isoform X1 [K12045]
Actc1 (121465679): actin, alpha cardiac muscle 1 [K12314]
Sgcd (121463734): delta-sarcoglycan [K12563]
Sgcg (121435004): gamma-sarcoglycan [K12564]
Sgca (121456881): alpha-sarcoglycan [K12565]
Sgcb (121460732): beta-sarcoglycan [K12566]
121439150: titin-like [K12567; EC 2.7.11.1]
Mybpc3 (121437668): myosin-binding protein C, cardiac-type [K12568]
121437220: emerin [K12569]
121440305: emerin [K12569]
121440763: emerin [K12569]
Lmna (121450573): lamin [K12641]
Myl3 (121464393): myosin light chain 3 [K12749]
Cav3 (121438590): caveolin-3 [K12959]
121442699: caveolin-3 [K12959]
Nos1 (121445990): nitric oxide synthase, brain isoform X1 [K13240; EC 1.14.13.39]
Tgfb1 (121449432): transforming growth factor beta-1 proprotein [K13375]
Tgfb2 (121435842): transforming growth factor beta-2 proprotein isoform X1 [K13376]
Tgfb3 (121452547): transforming growth factor beta-3 proprotein isoform X1 [K13377]
Myh6 (121434838): myosin-6 isoform X1 [K17751]
Myh7 (121434863): myosin-7 [K17751]
Sspn (121441492): sarcospan isoform X1 [K22194]
Snta1 (121460543): alpha-1-syntrophin isoform X1 [K24063]
Sntb2 (121446871): beta-2-syntrophin [K24064]
Sntb1 (121461503): beta-1-syntrophin [K24064]
121441888: dystrobrevin alpha [K26998]
121453642: dystrobrevin alpha [K26998]
Sgce (121463350): epsilon-sarcoglycan isoform X1 [K27061]
Sgcz (121442827): zeta-sarcoglycan [K27062]
